Zeatin biosynthesis in Krokinobacter sp. (strain 4H-3-7-5)
Subsystem of Path2Models BMID000000140497, a genome-scale metabolic model of Krokinobacter sp. (strain 4H-3-7-5). It holds 1 reaction and 1 gene.
The model assigns no subsystems; reactions are grouped by the KEGG pathway of their KEGG reaction, so a group may be only a fragment of its pathway. Arrows are two-way because the pipeline did not curate directions.

1. delta2-isopentenyl-diphosphate:tRNA isopentenyltransferase, EC 2.5.1.75, 2.5.1.8
   Dimethylallyl diphosphate + polynucleotide ⇌ diphosphate(3-) + tRNA containing 6-isopentenyladenosine  (intracellular)
   Genes: Krodi_0414
   KEGG R01122